Organism: Medicago truncatula
Source: MapMan bin assignment (PLAZA 5.0)

Genes assigned to this bin (3):
- Medtr3g107420
- Medtr1g012420
- Medtr4g010565

MapMan bin: RNA processing > pre-mRNA splicing > spliceosome assembly and disassembly > RNA helicase activities > RNA helicase (Sub2)
Identifier: 16.2.7.1.1
Parent bin: RNA processing > pre-mRNA splicing > spliceosome assembly and disassembly > RNA helicase activities
